Organism: Rattus norvegicus (translated from human by orthology)

Regulation collected from pathway and interaction resources:
1. A0A0G2JSI8 regulates transcription of [this gene product] [HTRIdb; PMID 20610535]
2. Foxp3 regulates transcription of [this gene product] [HTRIdb; PMID 20554955]
3. Myc (Myc proto-oncogene protein) induces transcription of [this gene product] [DoRothEA-A, HTRI, HTRIdb, ReMap, RegNetwork, TRED, DoRothEA confidence A; PMID 12695333]

Target: A6I819
Identifier: A6I819